Organism: Sphingomonas abaci. Proteins placed by automatic annotation (unreviewed entries).

Member: trehalose-phosphatase (EC 3.1.3.12). Genes: GGQ96_000522 (A0A7W7AGA1)
  alpha,alpha-trehalose 6-phosphate + H2O = alpha,alpha-trehalose + phosphate [RHEA:23420]
Other members. Genes: GGQ96_000725 (A0A7W7AI05)

Pathway: trehalose biosynthesis (glycan biosynthesis) in Sphingomonas abaci.
